Organism: Chamaesiphon polymorphus CCALA 037. Proteins placed by automatic annotation (unreviewed entries).

Sub-pathway: 7,8-dihydroneopterin triphosphate from GTP
Step 1 of 1: GTP cyclohydrolase I (EC 3.5.4.16). Genes: folE (C7B77_11690, A0A2T1GFX7)
  GTP + H2O = 7,8-dihydroneopterin 3'-triphosphate + formate + H(+) [RHEA:17473]

Pathway: 7,8-dihydroneopterin triphosphate biosynthesis (cofactor biosynthesis) in Chamaesiphon polymorphus CCALA 037.
